Organism: Calamus simplicifolius
Source: MapMan bin assignment (PLAZA 5.0)

Genes assigned to this bin (1):
- CALSI_Maker00003824

MapMan bin: Phytohormone action > signalling peptides > NCRP (non-cysteine-rich-peptide) category > IDL-peptide activity > IDA/IDL-peptide receptor (HAESA)
Identifier: 11.10.1.5.2
Parent bin: Phytohormone action > signalling peptides > NCRP (non-cysteine-rich-peptide) category > IDL-peptide activity
